FAD biosynthesis in Pseudomonas tritici

Class: Cofactor biosynthesis. Proteins placed by automatic annotation (unreviewed entries).

Sub-pathway: FAD from FMN
Step 1 of 1: FAD synthase (EC 2.7.7.2); riboflavin kinase (EC 2.7.1.26). Genes: ribF (HU722_0005035, A0A8I0D3B0)
  FMN + ATP + H(+) = FAD + diphosphate [RHEA:17237]
  riboflavin + ATP = FMN + ADP + H(+) [RHEA:14357]
